Pathway: Phenylalanine metabolism - Photobacterium damselae subsp. damselae
KEGG pathway pds00360
Organism: Photobacterium damselae subsp. damselae (Prokaryotes > Bacteria > other Gammaproteobacteria > Photobacterium)
Projected from a reference pathway through KEGG orthologs, so not all of it need apply to this organism.
Class: Metabolism > Amino acid metabolism

Reactions
- Phenylpyruvate <=> L-Phenylalanine. L-Phenylalanine + 2-Oxoglutarate <=> Phenylpyruvate + L-Glutamate (R00694, EC 2.6.1.1, 2.6.1.57, 2.6.1.9). Catalysed by aspartate aminotransferase: CAY62_16590; histidinol-phosphate aminotransferase: CAY62_04335; aromatic-amino-acid transaminase: CAY62_05270.
- L-Phenylalanine => 2-Phenylacetamide. L-Phenylalanine + Oxygen <=> 2-Phenylacetamide + CO2 (R00698, EC 1.11.1.21). Catalysed by catalase-peroxidase: CAY62_07195.
